Vitamin B6 metabolism in Pelotomaculum thermopropionicum (strain DSM 13744 / JCM 10971 / SI)
Subsystem of Path2Models BMID000000141102, a genome-scale metabolic model of Pelotomaculum thermopropionicum (strain DSM 13744 / JCM 10971 / SI). It holds 2 reactions and 3 genes.
The model assigns no subsystems; reactions are grouped by the KEGG pathway of their KEGG reaction, so a group may be only a fragment of its pathway. Arrows are two-way because the pipeline did not curate directions.

1. Pyridoxal 5-phosphate synthase, EC 4.3.3.6
   H(+) + pyridoxal 5'-phosphate + 3 H2O + L-glutamate + phosphate <=> D-ribulose 5-phosphate(2-) + L-glutamine zwitterion + D-glyceraldehyde 3-phosphate  (intracellular)
   Genes: PTH_0010 or PTH_0009
   KEGG R07456

2. O-Phospho-4-hydroxy-L-threonine phospho-lyase (adding water), EC 4.2.3.1
   H2O + 4-(phosphonooxy)-L-threonine <=> 4-hydroxy-L-threonine + phosphate  (intracellular)
   Genes: PTH_2670
   KEGG R05086

Genes: PTH_0010, PTH_0009, PTH_2670